A KEGG organism pathway
Organism: Caloenas nicobarica (Nicobar pigeon) (Eukaryotes > Animals > Birds > other Neoaves)
The steps and any description are KEGG's general ones. This genome's genes are matched to them by orthology.
Only part of this genome's gene assignments is listed here.

[Interactions and regulation (reference wiring, genes placed by orthology)]
  TGFB1/TGFB2/TGFB3 activates TGFBR1/TGFBR2/135990279 [TGFBR2].
  TGFBR1/TGFBR2/135990279 [TGFBR2] activates SMAD3.
  ADP activates STK11.
  STK11 activates PRKAA2 group (PRKAA2, PRKAA1, PRKAB1, PRKAB2, PRKAG2, PRKAG3, PRKAG1) and FOXO1 group (FOXO1, FOXO3, FOXO4, FOXO6) by phosphorylation.
  PRKAA2 group activates FOXO1 group by phosphorylation.
  AMP activates STK11.
  SMAD4/136000186 [SMAD4] activates SMAD3.
  MAPK10/MAPK8/MAPK9 activates FOXO1 group by phosphorylation.
  STK4 activates FOXO1 group by phosphorylation.
  NLK inhibits FOXO1 group by phosphorylation.
  IGF1 activates IGF1R.
  IGF1R activates IRS1/IRS2/135993277 [IRS2].
  IRS1/IRS2/135993277 [IRS2] activates PIK3CB group (PIK3CB, PIK3CA, PIK3CD, PIK3R2, PIK3R1, PIK3R3).
  PIK3CB group activates Phosphatidylinositol-3,4,5-trisphosphate.
  Phosphatidylinositol-3,4,5-trisphosphate activates PDPK1.
  PDPK1 activates CHUK/IKBKB, AKT3/AKT1/AKT2 and SGK1/SGK2/SGK3 by phosphorylation.
  SGK1/SGK2/SGK3 inhibits FOXO1 group by phosphorylation.
  AKT3/AKT1/AKT2 activates CHUK/IKBKB by phosphorylation.
  AKT3/AKT1/AKT2 inhibits FOXO1 group by phosphorylation.
  CHUK/IKBKB inhibits FOXO1 group by phosphorylation.
  CHUK/IKBKB inhibits PTEN.
  PTEN inhibits Phosphatidylinositol-3,4,5-trisphosphate by dephosphorylation.
  INS activates INSR.
  INSR activates IRS1/IRS2/135993277 [IRS2].
  SETD7 inhibits FOXO1 group by methylation.
  L-Glutamate activates GRM1.
  GRM1 binds HOMER2 group (HOMER2, HOMER3, HOMER1, 135999004 [HOMER]) and AGAP2.
  HOMER2 group indirectly activates PIK3CB group.
  AGAP2 indirectly activates PIK3CB group.
  IL6 indirectly activates STAT3.
  STAT3 activates FOXO1 group.
  IL10 indirectly activates STAT3.
  CSNK1E activates FOXO1 group by phosphorylation.
  MAPK11 group (MAPK11, MAPK13, MAPK14, MAPK12) activates FOXO1 group by phosphorylation.
  CDK2 inhibits FOXO1 group by phosphorylation.
  136001259 [PRMT1] activates FOXO1 group by methylation.
  USP7 inhibits FOXO1 group.
  FOXO1 group induces expression of CCNB1/CCNB2/CCNB3, CCND1/CCND2, CCNG2, CDKN1A, CDKN1B, RBL2, PLK1 group (PLK1, PLK2, PLK3, PLK4), GADD45B/GADD45A/GADD45G, FASLG, BCL2L11, TNFSF10, BCL6, BNIP3, ATG12, GABARAPL2/GABARAPL1, CAT, SOD2, ATM, PCK1/PCK2, G6PC2/G6PC3/G6PC1, IL7R, KLF2, S1PR1/S1PR4, RAG1/RAG2 and FBXO32/FBXO25.
  EGF activates EGFR.
  EGFR activates GRB2.
  GRB2 activates SOS1/SOS2.
  SOS1/SOS2 activates HRAS/KRAS/NRAS.
  HRAS/KRAS/NRAS activates BRAF/RAF1.
  BRAF/RAF1 activates MAP2K1/MAP2K2 by phosphorylation.
  MAP2K1/MAP2K2 activates MAPK1 by phosphorylation.
  MAPK1 inhibits FOXO1 group by phosphorylation.

[Genes]
  PIK3CB (135991326): phosphatidylinositol-4,5-bisphosphate 3-kinase catalytic subunit alpha/beta/delta [K00922; EC 2.7.1.153]
  PIK3CA (135991656): phosphatidylinositol-4,5-bisphosphate 3-kinase catalytic subunit alpha/beta/delta [K00922; EC 2.7.1.153]
  PIK3CD (135997453): phosphatidylinositol-4,5-bisphosphate 3-kinase catalytic subunit alpha/beta/delta [K00922; EC 2.7.1.153]
  G6PC2 (135990402): glucose-6-phosphatase [K01084; EC 3.1.3.9]
  G6PC3 (135997977): glucose-6-phosphatase [K01084; EC 3.1.3.9]
  G6PC1 (135998086): glucose-6-phosphatase [K01084; EC 3.1.3.9]
  PTEN (135990950): phosphatidylinositol-3,4,5-trisphosphate 3-phosphatase and dual-specificity protein phosphatase PTEN [K01110; EC 3.1.3.16, 3.1.3.48, 3.1.3.67]
  PCK1 (135994900): phosphoenolpyruvate carboxykinase (GTP) [K01596; EC 4.1.1.32]
  PCK2 (135999472): phosphoenolpyruvate carboxykinase (GTP) [K01596; EC 4.1.1.32]
  CDK2 (136000449): cyclin-dependent kinase 2 [K02206; EC 2.7.11.22]
  PIK3R2 (135999029): phosphoinositide-3-kinase regulatory subunit alpha/beta/delta [K02649]
  PIK3R1 (136001334): phosphoinositide-3-kinase regulatory subunit alpha/beta/delta [K02649]
  PIK3R3 (136001359): phosphoinositide-3-kinase regulatory subunit alpha/beta/delta [K02649]
  HRAS (135988832): GTPase HRas [K02833]
  SOS1 (135986615): son of sevenless [K03099]
  SOS2 (135989259): son of sevenless [K03099]
  CAT (135989587): catalase [K03781; EC 1.11.1.6]
  SKP2 (136001723): F-box and leucine-rich repeat protein 1 (S-phase kinase-associated protein 2) [K03875]
  S1PR1 (136001670): sphingosine 1-phosphate receptor 1 [K04288]
  S1PR4 (135999217): sphingosine 1-phosphate receptor 4 [K04293]
  EGF (135988748): epidermal growth factor [K04357]
  EGFR (135986269): epidermal growth factor receptor [K04361; EC 2.7.10.1]
  GRB2 (135996231): growth factor receptor-bound protein 2 [K04364]
  BRAF (136003124): B-Raf proto-oncogene serine/threonine-protein kinase [K04365; EC 2.7.11.1]
  RAF1 (135993157): RAF proto-oncogene serine/threonine-protein kinase [K04366; EC 2.7.11.1]
  MAP2K1 (135992383): mitogen-activated protein kinase kinase 1 [K04368; EC 2.7.12.2]
  MAP2K2 (135999010): mitogen-activated protein kinase kinase 2 [K04369; EC 2.7.12.2]
  MAPK1 (135995149): mitogen-activated protein kinase 1/3 [K04371; EC 2.7.11.24]
  TGFBR2 (135986022): TGF-beta receptor type-2 [K04388; EC 2.7.11.30]
  135990279: TGF-beta receptor type-2 [K04388; EC 2.7.11.30]
  FASLG (135996864): tumor necrosis factor ligand superfamily member 6 [K04389]
  GADD45B (135999121): growth arrest and DNA-damage-inducible protein [K04402]
  GADD45A (136001842): growth arrest and DNA-damage-inducible protein [K04402]
  GADD45G (136001866): growth arrest and DNA-damage-inducible protein [K04402]
  STK4 (135994647): serine/threonine kinase 4 [K04411]
  MAPK10 (135987959): mitogen-activated protein kinase 8/9/10 (c-Jun N-terminal kinase) [K04440; EC 2.7.11.24]
  MAPK8 (135990614): mitogen-activated protein kinase 8/9/10 (c-Jun N-terminal kinase) [K04440; EC 2.7.11.24]
  MAPK9 (135993717): mitogen-activated protein kinase 8/9/10 (c-Jun N-terminal kinase) [K04440; EC 2.7.11.24]
  MAPK11 (135984398): p38 MAP kinase [K04441; EC 2.7.11.24]
  MAPK13 (135996989): p38 MAP kinase [K04441; EC 2.7.11.24]
  MAPK14 (135997224): p38 MAP kinase [K04441; EC 2.7.11.24]
  MAPK12 (136003280): p38 MAP kinase [K04441; EC 2.7.11.24]
  AKT3 (135987259): RAC serine/threonine-protein kinase [K04456; EC 2.7.11.1]
  AKT1 (135989099): RAC serine/threonine-protein kinase [K04456; EC 2.7.11.1]
  AKT2 (136001055): RAC serine/threonine-protein kinase [K04456; EC 2.7.11.1]
  CHUK (135990704): inhibitor of nuclear factor kappa-B kinase subunit alpha [K04467; EC 2.7.11.10]
  NLK (135995590): nemo like kinase [K04468; EC 2.7.11.24]
  EP300 (135985740): E1A/CREB-binding protein [K04498; EC 2.3.1.48]
  CREBBP (135994172): E1A/CREB-binding protein [K04498; EC 2.3.1.48]
  136000186: mothers against decapentaplegic homolog 4 [K04501]
  SMAD4 (136001645): mothers against decapentaplegic homolog 4 [K04501]
  CCND1 (135988905): G1/S-specific cyclin-D1 [K04503]
  INS (135989883): insulin [K04526]
  INSR (135999104): insulin receptor [K04527; EC 2.7.10.1]
  SOD2 (135986812): superoxide dismutase, Fe-Mn family [K04564; EC 1.15.1.1]
  GRM1 (135986603): metabotropic glutamate receptor 1 [K04603]
  TGFBR1 (135984904): TGF-beta receptor type-1 [K04674; EC 2.7.11.30]
  STAT3 (135998223): signal transducer and activator of transcription 3 [K04692]
  TNFSF10 (135991389): tumor necrosis factor ligand superfamily member 10 [K04721]
  ATM (135991230): serine-protein kinase ATM [K04728; EC 2.7.11.1]
  IL7R (136001967): interleukin 7 receptor [K05072]
  IGF1R (135992360): insulin-like growth factor 1 receptor [K05087; EC 2.7.10.1]
  IL6 (135985971): interleukin 6 [K05405]
  IL10 (135997178): interleukin 10 [K05443]
  IGF1 (135996768): insulin-like growth factor 1 [K05459]
  CCNB1 (136002060): G2/mitotic-specific cyclin-B1 [K05868]
  PDPK1 (135994599): 3-phosphoinositide dependent protein kinase-1 [K06276; EC 2.7.11.1]
  CDKN1B (135991747): cyclin-dependent kinase inhibitor 1B [K06624]
  CDKN1A (135997135): cyclin-dependent kinase inhibitor 1A [K06625]
  PLK1 (135994230): polo-like kinase 1 [K06631; EC 2.7.11.21]
  MDM2 (135998517): E3 ubiquitin-protein ligase Mdm2 [K06643; EC 2.3.2.27]
  IRS2 (135984438): insulin receptor substrate 2 [K07187]
  135993277: insulin receptor substrate 2 [K07187]
  PRKAA2 (136001401): 5'-AMP-activated protein kinase, catalytic alpha subunit [K07198; EC 2.7.11.31]
  PRKAA1 (136002017): 5'-AMP-activated protein kinase, catalytic alpha subunit [K07198; EC 2.7.11.31]
  PRKAB1 (135995239): 5'-AMP-activated protein kinase, regulatory beta subunit [K07199]
  PRKAB2 (135996798): 5'-AMP-activated protein kinase, regulatory beta subunit [K07199]
  PRKAG2 (135984728): 5'-AMP-activated protein kinase, regulatory gamma subunit [K07200]
  PRKAG3 (135990538): 5'-AMP-activated protein kinase, regulatory gamma subunit [K07200]
  PRKAG1 (136000465): 5'-AMP-activated protein kinase, regulatory gamma subunit [K07200]
  FOXO1 (136001978): forkhead box protein O1 [K07201]
  IKBKB (135998531): inhibitor of nuclear factor kappa-B kinase subunit beta [K07209; EC 2.7.11.10]
  STK11 (135999223): serine/threonine-protein kinase 11 [K07298; EC 2.7.11.1]
  KRAS (135999385): GTPase KRas [K07827]
  NRAS (135997059): GTPase NRas [K07828]
  ATG12 (136001488): ubiquitin-like protein ATG12 [K08336]
  GABARAPL2 (135991966): GABA(A) receptor-associated protein [K08341]
  GABARAPL1 (136001493): GABA(A) receptor-associated protein [K08341]
  PLK2 (136001601): polo-like kinase 2 [K08861; EC 2.7.11.21]
  PLK3 (136001739): polo-like kinase 3 [K08862; EC 2.7.11.21]
  PLK4 (135988348): polo-like kinase 4 [K08863; EC 2.7.11.21]
  CSNK1E (135990953): casein kinase 1, epsilon [K08960; EC 2.7.11.1]
  FOXG1 (135989726): forkhead box protein G [K09385]
  FOXO3 (135987784): forkhead box protein O3 [K09408]
  CCNG2 (135988682): cyclin G2 [K10146]
  CCND2 (136001195): G1/S-specific cyclin-D2 [K10151]
  FBXO32 (135985286): F-box protein 25/32 [K10305]
  FBXO25 (135987315): F-box protein 25/32 [K10305]
  RAG1 (135989908): V(D)J recombination-activating protein 1 [K10628; EC 2.3.2.27]
  RAG2 (135989796): recombination-activating protein 2 [K10988]
  SIRT1 (135990850): NAD-dependent protein deacetylase sirtuin 1 [K11411; EC 2.3.1.286]
  SETD7 (135987990): [histone H3]-lysine4 N-methyltransferase [K11431; EC 2.1.1.364]
  136001259: type I protein arginine methyltransferase [K11434; EC 2.1.1.319]
  USP7 (135994153): ubiquitin carboxyl-terminal hydrolase 7 [K11838; EC 3.4.19.12]
  FOXO4 (135993497): forkhead box protein O4 [K12358]
  SGK1 (135986513): serum/glucocorticoid-regulated kinase 1 [K13302; EC 2.7.11.1]
  SGK2 (135994748): serum/glucocorticoid-regulated kinase 2 [K13303; EC 2.7.11.1]
  SGK3 (135984861): serum/glucocorticoid-regulated kinase 3 [K13304; EC 2.7.11.1]
  TGFB1 (136001092): transforming growth factor beta-1 [K13375]
  TGFB2 (135987135): transforming growth factor beta-2 [K13376]
  TGFB3 (135989944): transforming growth factor beta-3 [K13377]
  HOMER2 (135992373): homer [K15010]
  135999004: homer [K15010]
  HOMER3 (135999042): homer [K15010]
  HOMER1 (136002324): homer [K15010]
  BNIP3 (135990805): BCL2/adenovirus E1B 19 kDa protein-interacting protein 3 [K15464]
  BCL6 (135991394): B-cell lymphoma 6 protein [K15618]
  IRS1 (135991541): insulin receptor substrate 1 [K16172]
  RBL2 (135991907): retinoblastoma-like protein 2 [K16332]
  BCL2L11 (135986493): Bcl-2-like protein 11 [K16341]
  KLF2 (135999088): krueppel-like factor 2 [K17845]
  FOXO6 (135997799): forkhead box protein O6 [K17847]
  AGAP2 (136000480): Arf-GAP with GTPase, ANK repeat and PH domain-containing protein 2 [K17848]
  CCNB2 (135992750): G2/mitotic-specific cyclin-B2 [K21770]
  CCNB3 (135993670): G2/mitotic-specific cyclin-B3 [K21771]
  SMAD3 (135992378): mothers against decapentaplegic homolog 3 [K23605]

The pathway described above: FoxO signaling pathway - Caloenas nicobarica (Nicobar pigeon)
KEGG pathway cnic04068
Class: Environmental Information Processing > Signal transduction
